Citric Acid Cycle in Hahella chejuensis KCTC 2396
Subsystem of EMBL GEMs Hahella chejuensis KCTC 2396, a genome-scale metabolic model of Hahella chejuensis KCTC 2396. It holds 14 reactions and 20 genes.
The model file names no subsystems; reactions are grouped by the subsystem or pathway that their identifiers have in BiGG, VMH, KEGG or MetaCyc, so a group may be only a fragment of its pathway.

1. Oxoglutarate dehydrogenase (dihydrolipoamide S-succinyltransferase) (AKGDb), EC 2.3.1.61
   CoA + S Succinyldihydrolipoamide -> Succinyl-CoA + Dihydrolipoamide  (cytosol)
   Genes: WP_011398506.1

2. Succinyl-CoA synthetase (ADP-forming) (SUCOAS), EC 6.2.1.5
   ATP + CoA + Succinate <-> ADP + Phosphate + Succinyl-CoA  (cytosol)
   Genes: WP_011398503.1 and WP_011398504.1

3. Fumarase (FUM), EC 4.2.1.2
   Fumarate + H2O <-> L-Malate  (cytosol)
   Genes: WP_011394016.1 or WP_011398742.1

4. Malate dehydrogenase (MDH), EC 1.1.1.37
   L-Malate + NAD+ <-> H+ + NADH + Oxaloacetate  (cytosol)
   Genes: WP_011395882.1

5. Citrate synthase (CS), EC 2.3.3.3
   Acetyl-CoA + H2O + Oxaloacetate -> Citrate + CoA + H+  (cytosol)
   Genes: WP_011398512.1

6. Aconitase (ACONT), EC 4.2.1.3
   Citrate <-> Isocitrate  (cytosol)
   Genes: WP_011400542.1 or WP_041598554.1

7. Aconitase (half-reaction B, Isocitrate hydro-lyase) (ACONTb), EC 4.2.1.3
   Cis-Aconitate + H2O <-> Isocitrate  (cytosol)
   Genes: WP_011400542.1 or WP_041598554.1

8. Isocitrate dehydrogenase (NADP) (ICDHyr), EC 1.1.1.42
   Isocitrate + NADP+ <-> 2-Oxoglutarate + CO2 + NADPH  (cytosol)
   Genes: WP_011396228.1 or WP_011397042.1

9. 2-Oxogluterate dehydrogenase (AKGDH), EC 2.3.1.61
   2-Oxoglutarate + CoA + NAD+ -> CO2 + NADH + Succinyl-CoA  (cytosol)
   Genes: WP_011398505.1 and WP_011398506.1 and WP_011398507.1

10. Aconitase (half-reaction A, Citrate hydro-lyase) (ACONTa), EC 4.2.1.3
   Citrate <-> Cis-Aconitate + H2O  (cytosol)
   Genes: WP_011400542.1 or WP_041598554.1

11. Citrate lyase (CITL), EC 4.1.3.6
   Citrate -> Acetate + Oxaloacetate  (cytosol)
   Genes: WP_011394172.1

12. Malate dehydrogenase (ubiquinone 8 as acceptor) (MDH2)
   L-Malate + Ubiquinone-8 -> Oxaloacetate + Ubiquinol-8  (cytosol)
   Genes: WP_011397790.1

13. Malate dehydrogenase (menaquinone 8 as acceptor) (MDH3)
   L-Malate + Menaquinone 8 -> Menaquinol 8 + Oxaloacetate  (cytosol)
   Genes: WP_011397790.1

14. Succinate dehydrogenase (SUCD1), EC 1.3.5.1
   FADH2 + Fumarate -> FAD + Succinate  (cytosol)
   Genes: WP_011395400.1 or (WP_011398508.1 and WP_011398509.1 and WP_011398510.1 and WP_011398511.1)